THRB: predicted functional interactions
Reactome functional interaction network. Organism: Homo sapiens.

- THRB has a predicted functional interaction (classifier score) with COPS2 (0.91), MED21 (0.91), NCOA6 (0.91), NRIP1 (0.91), PIK3R1 (0.95), RXRA (0.93), RXRG (0.93), THRA (0.94).